Organism: Haplochromis burtoni. Proteins placed by automatic annotation (unreviewed entries).

Sub-pathway: isocitrate from oxaloacetate
Step 1 of 2: citrate synthase (unknown stereospecificity) (EC 2.3.3.16); citrate (Si)-synthase (EC 2.3.3.1). Genes: ENSHBUG00000005592.1 (A0A3Q2V1T9)
  oxaloacetate + acetyl-CoA + H2O = citrate + CoA + H(+) [RHEA:16845]
Step 2 of 2: aconitate hydratase (EC 4.2.1.3). Genes: ENSHBUG00000004106.1 (A0A3Q2V6C5)
  citrate = D-threo-isocitrate [RHEA:10336]

Sub-pathway: succinate from succinyl-CoA (ligase route)
Step 1 of 1: succinate--CoA ligase (ADP-forming) (EC 6.2.1.5). Genes: SUCLA2 (A0A3Q2W1V1)
  succinate + ATP + CoA = succinyl-CoA + ADP + phosphate [RHEA:17661]
Step 1 of 1: succinate--CoA ligase (ADP-forming) (EC 6.2.1.5); succinate--CoA ligase (GDP-forming) (EC 6.2.1.4). Genes: SUCLG1 (A0A3Q2WMC6)
  succinate + ATP + CoA = succinyl-CoA + ADP + phosphate [RHEA:17661]
  GTP + succinate + CoA = succinyl-CoA + GDP + phosphate [RHEA:22120]
Step 1 of 1: succinate--CoA ligase (GDP-forming) (EC 6.2.1.4). Genes: SUCLG2 (A0A3Q2V136)
  GTP + succinate + CoA = succinyl-CoA + GDP + phosphate [RHEA:22120]

Sub-pathway: fumarate from succinate (eukaryal route)
Step 1 of 1: succinate dehydrogenase (EC 1.3.5.1). Genes: ENSHBUG00000013034.1 (A0A3Q3CRL6)
  a quinone + succinate = fumarate + a quinol [RHEA:40523]
  (R)-malate + a quinone = enol-oxaloacetate + a quinol [RHEA:79827]
  (S)-malate + a quinone = enol-oxaloacetate + a quinol [RHEA:79831]
Step 1 of 1: succinate dehydrogenase (EC 1.3.5.1). Genes: ENSHBUG00000011402.1 (A0A3Q2VE48)
  a quinone + succinate = fumarate + a quinol [RHEA:40523]
  (R)-malate + a quinone = enol-oxaloacetate + a quinol [RHEA:79827]
  (S)-malate + a quinone = enol-oxaloacetate + a quinol [RHEA:79831]
  a ubiquinone + succinate = a ubiquinol + fumarate [RHEA:13713]
Step 1 of 1: succinate dehydrogenase (EC 1.3.5.1). Genes: ENSHBUG00000023610.1 (A0A3Q2W8G7)
  a quinone + succinate = fumarate + a quinol [RHEA:40523]
  (S)-malate + a quinone = enol-oxaloacetate + a quinol [RHEA:79831]
  (R)-malate + a quinone = enol-oxaloacetate + a quinol [RHEA:79827]

Sub-pathway: (S)-malate from fumarate
Step 1 of 1: fumarate hydratase (EC 4.2.1.2). Genes: FH (A0A3Q2VHR7)
  (S)-malate = fumarate + H2O [RHEA:12460]

Pathway: tricarboxylic acid cycle (carbohydrate metabolism) in Haplochromis burtoni.
